Organism: Rattus norvegicus

Inferred computationally, by protein orthology, from the curated human pathway; names of forms and residue numbers follow that pathway's proteins.

Steps (the source gives no order):

1. Phosphorylation of TSC2 by AKT (PKB)
Reaction: 3 ATP + TSC2 -> phospho-Tsc2 {O-phospho-L-serine at 939, O-phospho-L-serine at 1130, O-phospho-L-threonine at 1462} + 3 ADP
Compartment: cytosol
Catalysed by: Active AKT, protein serine/threonine kinase activity (active unit: Active AKT) (EC 2.7.11.-)
Where:
  Active AKT = any of p-T308,S473-AKT1 (Akt1), Phospho-Akt2, Phospho-Akt3
  p-T308,S473-AKT1 (Akt1): with O-phospho-L-threonine at 308, O-phospho-L-serine at 473
  Phospho-Akt2: with O-phospho-L-threonine at 309, O-phospho-L-serine at 474
  Phospho-Akt3: with O-phospho-L-threonine at 305, O-phospho-L-serine at 472
PMID: 31548312, 36476861, 15314020, 12172553

2. Phosphorylation of complexed TSC2 by PKB
Reaction: 3 ATP + TSC1:TSC2 -> TSC1:Inhibited TSC2-1-P + 3 ADP
Compartment: cytosol
Catalysed by: Active AKT, protein serine/threonine kinase activity (active unit: Active AKT) (EC 2.7.11.-)
Where:
  TSC1:TSC2 = complex of TSC2, TSC1
  TSC1:Inhibited TSC2-1-P = complex of phospho-Tsc2 {O-phospho-L-serine at 939, O-phospho-L-serine at 1130, O-phospho-L-threonine at 1462}, TSC1
PMID: 24529379, 12423332, 12869586

Participating genes (5): Akt1, Akt2, Akt3, Tsc1, Tsc2

These steps make up the pathway: Inhibition of TSC complex formation by AKT (PKB)
Reactome R-RNO-165181

Part of: MTOR signalling

PMID: 15314020, 19143635, 12423332, 18466115, 39488444, 12172553